CNN3: predicted functional interactions
Reactome functional interaction network. Organism: Homo sapiens.

- CNN3 has a predicted functional interaction (classifier score) with ACTC1 (0.95), ACTL8 (0.90), CNN2 (0.95), TAGLN2 (0.92).